EMBL GEMs Eubacterium xylanophilum ATCC 35991: Folate Metabolism
Organism: Eubacterium xylanophilum ATCC 35991
13 reactions and 6 genes.
The model file names no subsystems; reactions are grouped by the subsystem or pathway that their identifiers have in BiGG, VMH, KEGG or MetaCyc, so a group may be only a fragment of its pathway.

- ATP + Formate + 5,6,7,8-Tetrahydrofolate -> 10-Formyltetrahydrofolate + ADP + Phosphate in the cytosol. Formate-tetrahydrofolate ligase (EC 6.3.4.3), encoded by WP_026835708.1 or WP_026835839.1.
- H2O + 5,10-Methenyltetrahydrofolate <-> 10-Formyltetrahydrofolate + H+ in the cytosol. Methenyltetrahydrofolate cyclohydrolase (EC 3.5.4.9), encoded by WP_026835708.1.
- Glycolaldehyde + H2O + NAD+ -> Glycolate + 2 H+ + NADH in the cytosol. Glycolaldehyde dehydrogenase (EC 1.2.1.21), no gene assigned.
- ATP + 2 Amino 4 hydroxy 6 hydroxymethyl 7 8 dihydropteridine -> AMP + H+ + 2 Amino 4 hydroxy 6 hydroxymethyl 7 8 dihydropteridine diphosphate in the cytosol. 2-amino-4-hydroxy-6-hydroxymethyldihydropteridine diphosphokinase, encoded by WP_026835818.1.
- 4-Aminobenzoate + 2 Amino 4 hydroxy 6 hydroxymethyl 7 8 dihydropteridine diphosphate -> Dihydropteroate + Diphosphate in the cytosol. Dihydropteroate synthase (EC 2.5.1.15), no gene assigned.
- 5,10-Methylenetetrahydrofolate + NADP+ <-> 5,10-Methenyltetrahydrofolate + NADPH in the cytosol. Methylenetetrahydrofolate dehydrogenase (NADP) (EC 1.5.1.5), encoded by WP_026835708.1.
- H2O + 5,10-Methenyltetrahydrofolate -> 5-Formyltetrahydrofolate + H+ in the cytosol. Tetrahydrofolate aminomethyltransferase (EC 2.1.2.10), encoded by WP_026835821.1.
- 5-Formyltetrahydrofolate + H+ -> H2O + 5,10-Methenyltetrahydrofolate in the cytosol. Aminomethyltransferase (EC 2.1.2.10), encoded by WP_084554851.1.
- 5-Formyltetrahydrofolate + ATP -> ADP + 5,10-Methenyltetrahydrofolate + Phosphate in the cytosol. 5 formethyltetrahydrofolate cyclo ligase (EC 6.3.3.2), encoded by WP_084554851.1.
- 5,10-Methylenetetrahydrofolate + NAD+ -> 5,10-Methenyltetrahydrofolate + NADH in the cytosol. Methylenetetrahydrofolate dehydrogenase  NAD (EC 1.5.1.15), encoded by WP_026835708.1.
- 2 H+ + 5,10-Methylenetetrahydrofolate + NADH -> 5-Methyltetrahydrofolate + NAD+ in the cytosol. 5,10-methylenetetrahydrofolate reductase (NADH) (EC 1.5.1.20), encoded by WP_026836179.1.
- H+ + 5,10-Methylenetetrahydrofolate + NADH -> 5-Methyltetrahydrofolate + NAD+ in the cytosol. 5,10-methylenetetrahydrofolate reductase (NADH) (EC 1.5.1.20), encoded by WP_026836179.1.
- 2 H+ + 5,10-Methylenetetrahydrofolate + NADPH -> 5-Methyltetrahydrofolate + NADP+ in the cytosol. 5 10 methylenetetrahydrofolatereductase  NADPH (EC 1.5.1.20), encoded by WP_026836179.1.